Cell division > meiotic recombination > meiotic crossover > class I interference-sensitive crossover pathway > PP4 phosphatase complex > regulatory component PP4R3
Spirodela polyrhiza, MapMan bin assignment (MapMan store resource 545)

Identifier: 13.3.5.1.11.3
Parent bin: Cell division > meiotic recombination > meiotic crossover > class I interference-sensitive crossover pathway > PP4 phosphatase complex

Genes assigned to this bin (1):
- spipo31g0013400
